beta-Lactam resistance - Corynebacterium pseudopelargi
KEGG pathway cpso01501
Organism: Corynebacterium pseudopelargi (Prokaryotes > Bacteria > Actinomycetota > Corynebacterium)
Derived from the reference map by orthology, which does not show that the pathway is active here.
Class: Human Diseases > Drug resistance: antimicrobial

The beta-lactam antibiotics are the most widely used group of antibiotics, which exert their effect by interfering with the structural crosslinking of peptidoglycans in bacterial cell walls. Over the past decades, a rapid increase in the number of beta-lactam-resistant clinical isolates is observed. Bacterial resistance to beta-lactam antibiotics can be achieved by any of the following strategies: producing inactivating enzymes called beta-lactamases, altering the beta-lactam targets of penicillin-binding proteins (PBPs), reducing transport of beta-lactams into the periplasmic space via changes in porins, and using the mechanisms for exclusion of beta-lactams by way of efflux pumps. Resistance may result from intrinsic properties of organisms, through gene mutations, and through plasmid- and transposon-specified genes.

Interactions and regulation (reference wiring, genes placed by orthology):
- beta-Lactam antibiotics inhibits pbpB.
- beta-Lactam antibiotics indirectly activates oppA group (oppA, dppB, gsiD2, gsiA2).

Genes:
- oppA (CPPEL_07295): Oligopeptide-binding protein OppA precursor [K15580]
- dppB (CPPEL_07290): Dipeptide transport system permease protein DppB [K15581]
- gsiD2 (CPPEL_07285): Glutathione transport system permease protein GsiD [K15582]
- gsiA2 (CPPEL_07280): Glutathione import ATP-binding protein GsiA [K10823, K15583]
- pbpB (CPPEL_03970): Penicillin-binding protein PbpB [K03587; EC 3.4.16.4]
